Carbohydrate-active enzymes of one genome, by CAZy family (locus or protein name [GenBank protein]).
Glycoside Hydrolases (GH) in 21 proteins; GlycosylTransferases (GT) in 20 proteins; Carbohydrate Esterases (CE) in 1 proteins; Auxiliary Activitys (AA) in 1 proteins; Carbohydrate-Binding Modules (CBM) in 3 proteins

GH1
  CFK76_09920 [AYG31336.1]
  CFK76_01205 [AYG29689.1]
  CFK76_08335 [AYG31002.1]
  CFK76_02935 [AYG30014.1]
GH2
  CFK76_00295 [AYG29523.1]
GH13
  CFK76_02815 [AYG29992.1]
  CFK76_09720 [AYG31249.1]
GH25
  CFK76_01170 [AYG29682.1]
  CFK76_04790 [AYG30368.1]
GH32
  CFK76_08030 [AYG30943.1]
  CFK76_09710 [AYG31247.1]
GH36
  CFK76_09700 [AYG31245.1]
GH42
  CFK76_08400 [AYG31014.1]
GH65
  CFK76_10015 [AYG31349.1]
GH73
  CFK76_06335 [AYG30663.1]
  CFK76_01070 [AYG29662.1]
  CFK76_00945 [AYG29638.1]
GH73+CBM50+CBM50+CBM50+CBM50+CBM50
  CFK76_01705 [AYG31272.1]
GH91
  CFK76_08020 [AYG30941.1]
GH113
  CFK76_04785 [AYG30367.1]
GH170
  CFK76_03565 [AYG30135.1]
GT2
  CFK76_00995 [AYG29648.1]
  CFK76_01345 [AYG29715.1]
  CFK76_01265 [AYG29699.1]
  CFK76_01335 [AYG29713.1]
  CFK76_02675 [AYG29965.1]
GT4
  CFK76_01320 [AYG29710.1]
  CFK76_02780 [AYG29985.1]
  CFK76_01325 [AYG29711.1]
  CFK76_00990 [AYG29647.1]
  CFK76_06710 [AYG30727.1]
GT8+GT8
  CFK76_08490 [AYG31032.1]
GT26
  CFK76_01000 [AYG29649.1]
GT28
  CFK76_05305 (MurG) [AYG30466.1]
GT51
  CFK76_04220 [AYG30258.1]
  CFK76_07080 [AYG30769.1]
  CFK76_05980 [AYG30596.1]
GT119
  CFK76_03415 [AYG30105.1]
  CFK76_03200 [AYG30063.1]
GTnc
  CFK76_00965 [AYG29642.1]
  CFK76_01330 [AYG29712.1]
CE9
  CFK76_00935 (NagA) [AYG29636.1]
AA10
  CFK76_03750 [AYG30171.1]
CBM50
  CFK76_03700 [AYG30162.1]
  CFK76_02950 [AYG30017.1]

Together, these records describe Latilactobacillus sakei LZ217.